Arginine and proline metabolism in Liberibacter crescens BT 1
Subsystem of EMBL GEMs Liberibacter crescens BT 1, a genome-scale metabolic model of Liberibacter crescens BT 1. It holds 21 reactions and 15 genes.
The model file names no subsystems; reactions are grouped by the subsystem or pathway that their identifiers have in BiGG, VMH, KEGG or MetaCyc, so a group may be only a fragment of its pathway.

- 4-Aminobutanoate + 2-Oxoglutarate → L-Glutamate + Succinic semialdehyde in the cytosol. 4-aminobutyrate transaminase (EC 2.6.1.19), encoded by WP_015272570.1.
- Acetyl-CoA + L-Glutamate → N-Acetyl-L-glutamate + CoA + H+ in the cytosol. N-acetylglutamate synthase (EC 2.3.1.1), encoded by WP_015272751.1.
- N-Acetyl-L-glutamate + ATP → N-Acetyl-L-glutamyl 5-phosphate + ADP in the cytosol. Acetylglutamate kinase (EC 2.7.2.8), encoded by WP_015273740.1.
- N-Acetyl-L-glutamate 5-semialdehyde + NADP+ + Phosphate ⇌ N-Acetyl-L-glutamyl 5-phosphate + H+ + NADPH in the cytosol. N-acetyl-g-glutamyl-phosphate reductase (EC 1.2.1.38), encoded by WP_015273573.1.
- N2-Acetyl-L-ornithine + 2-Oxoglutarate ⇌ N-Acetyl-L-glutamate 5-semialdehyde + L-Glutamate in the cytosol. Acetylornithine transaminase (EC 2.6.1.11), encoded by WP_015272570.1.
- ATP + L-Glutamate → ADP + L-Glutamate 5-phosphate in the cytosol. Glutamate 5-kinase (EC 2.7.2.11), encoded by WP_041770796.1.
- L-Glutamate 5-phosphate + H+ + NADPH → L-Glutamate 5-semialdehyde + NADP+ + Phosphate in the cytosol. Glutamate-5-semialdehyde dehydrogenase (EC 1.2.1.41), encoded by WP_015273626.1.
- L-Glutamate 5-semialdehyde → 1-Pyrroline-5-carboxylate + H+ + H2O in the cytosol. L-glutamate 5-semialdehyde dehydratase (spontaneous), spontaneous (no gene).
- 1-Pyrroline-5-carboxylate + 2 H+ + NADPH → NADP+ + L-Proline in the cytosol. Pyrroline-5-carboxylate reductase (EC 1.5.1.2), encoded by WP_015273661.1.
- H2O + NADP+ + Succinic semialdehyde → 2 H+ + NADPH + Succinate in the cytosol. Succinate-semialdehyde dehydrogenase (NADP) (EC 1.2.1.79), encoded by WP_015273258.1.
- 2 ATP + L-Glutamine + H2O + Bicarbonate → 2 ADP + Carbamoyl phosphate + L-Glutamate + 2 H+ + Phosphate in the cytosol. Carbamoyl-phosphate synthase (glutamine-hydrolysing) (EC 6.3.5.5), encoded by WP_015272587.1 or (WP_015272551.1 and WP_015272587.1).
- Carbamoyl phosphate + Ornithine ⇌ L-Citrulline + H+ + Phosphate in the cytosol. Ornithine carbamoyltransferase (EC 2.1.3.3), encoded by WP_015272569.1.
- L-Aspartate + ATP + L-Citrulline → AMP + N(omega)-(L-Arginino)succinate + H+ + Diphosphate in the cytosol. Argininosuccinate synthase (EC 6.3.4.5), encoded by WP_015273271.1 or WP_015273439.1.
- N(omega)-(L-Arginino)succinate ⇌ L-Arginine + Fumarate in the cytosol. Argininosuccinate lyase (EC 4.3.2.1), encoded by WP_015272631.1.
- L-Arginine + Succinyl-CoA → CoA + H+ + N2-Succinyl-L-arginine in the cytosol. Arginine succinyltransferase (EC 2.3.1.109), no gene assigned.
- 2 H+ + 2 H2O + N2-Succinyl-L-arginine → CO2 + 2 Ammonium + N2-Succinyl-L-ornithine in the cytosol. Succinylarginine dihydrolase (EC 3.5.3.23), encoded by WP_015272570.1.
- 2-Oxoglutarate + N2-Succinyl-L-ornithine → L-Glutamate + N2-Succinyl-L-glutamate 5-semialdehyde in the cytosol. Succinylornithine transaminase (EC 2.6.1.81), encoded by WP_015272570.1.
- H2O + NAD+ + N2-Succinyl-L-glutamate 5-semialdehyde → 2 H+ + NADH + N2-Succinyl-L-glutamate in the cytosol. Succinylglutamic semialdehyde dehydrogenase (EC 1.2.1.71), no gene assigned.
- H2O + N2-Succinyl-L-glutamate → L-Glutamate + Succinate in the cytosol. Succinylglutamate desuccinylase (EC 3.5.1.96), no gene assigned.
- H+ + Ornithine → CO2 + Putrescine in the cytosol. Ornithine Decarboxylase (EC 4.1.1.17), encoded by WP_041771125.1.
- 2-Oxoglutarate + Ornithine → L-Glutamate + L-Glutamate 5-semialdehyde in the cytosol. Ornithine transaminase (EC 2.6.1.13), encoded by WP_015272570.1.

Genes: WP_015272570.1, WP_015273740.1, WP_015272751.1, WP_015273573.1, WP_015272631.1, WP_015273271.1, WP_015273439.1, WP_015272587.1, WP_015272551.1, WP_015273626.1, WP_041770796.1, WP_015272569.1, WP_041771125.1, WP_015273661.1, WP_015273258.1